Glycine, serine and threonine metabolism in unclassified Muribaculaceae (metagenomic species pangenome msp_1178)
Subsystem of Gut microbiome atlas model msp_1178, a genome-scale metabolic model of unclassified Muribaculaceae (metagenomic species pangenome msp_1178). It holds 17 reactions.
The model file names no subsystems; reactions are grouped by the subsystem or pathway that their identifiers have in BiGG, VMH, KEGG or MetaCyc, so a group may be only a fragment of its pathway.

1. Succinyl-CoA:glycine C-succinyl-transferase(decarboxylating), EC 2.3.1.29, 2.3.1.37
   CoA + L-2-Amino-acetoacetate → Acetyl-CoA + Glycine  (cytosol)

2. L-Serine:glyoxylate aminotransferase, EC 2.6.1.45
   Glyoxalate + L-Serine ⇌ Glycine + Hydroxypyruvate  (cytosol)

3. 5,10-Methylenetetrahydrofolate:glycine hydroxymethyltransferase, EC 2.1.2.1
   H2O + Glycine + 5-10-Methylenetetrahydrofolate ⇌ L-Serine + Tetrahydrofolate  (cytosol)

4. L-serine ammonia-lyase, EC 4.2.1.13, 4.3.1.15, 4.3.1.17, 4.3.1.19
   L-Serine → NH3 + Pyruvate  (cytosol)

5. CDPdiacylglycerol:L-serine 3-O-phosphatidyltransferase, EC 2.7.8.8
   L-Serine + CDP-diacylglycerol → CMP + H+ + ps_BS  (cytosol)

6. S-aminomethyldihydrolipoylprotein:(6S)-tetrahydrofolate, EC 2.1.2.10
   Tetrahydrofolate + S-Aminomethyldihydrolipoylprotein ⇌ NH3 + 5-10-Methylenetetrahydrofolate + Dihydrolipolprotein  (cytosol)

7. glycine:lipoylprotein oxidoreductase (decarboxylating and, EC 1.4.4.2
   Glycine + H+ + Lipoylprotein → CO2 + S-Aminomethyldihydrolipoylprotein  (cytosol)

8. D-Glycerate:NADP+ 2-oxidoreductase, EC 1.1.1.26, 1.1.1.29, 1.1.1.81
   NADH + H+ + Hydroxypyruvate → NAD + Glycerate  (cytosol)

9. ATP:L-aspartate 4-phosphotransferase, EC 2.7.2.4
   ATP + L-Aspartate + H+ ⇌ ADP + 4-Phospho-L-aspartate  (cytosol)

10. L-Aspartate-4-semialdehyde:NADP+ oxidoreductase (phosphorylating), EC 1.2.1.11
   NADP + Phosphate + L-Aspartate4-semialdehyde ⇌ NADPH + 4-Phospho-L-aspartate  (cytosol)

11. L-O-Phosphoserine phosphohydrolase, EC 3.1.3.3
   H2O + phosphoserine → Phosphate + L-Serine + H+  (cytosol)

12. L-threonine ammonia-lyase, EC 4.3.1.19
   L-Threonine → NH3 + 2-Oxobutyrate  (cytosol)

13. L-Homoserine:NADP+ oxidoreductase, EC 1.1.1.3
   NADPH + H+ + L-Aspartate4-semialdehyde → NADP + L-Homoserine  (cytosol)

14. 3-Phospho-D-glycerate:NAD+ 2-oxidoreductase, EC 1.1.1.95
   NADH + H+ + 3-Phosphonooxypyruvate → NAD + 3-Phosphoglycerate  (cytosol)

15. 3-Phosphoserine:2-oxoglutarate aminotransferase, EC 2.6.1.52
   2-Oxoglutarate + phosphoserine ⇌ L-Glutamate + 3-Phosphonooxypyruvate  (cytosol)

16. L-2,4-diaminobutyrate:2-oxoglutarate 4-aminotransferase, EC 2.6.1.76
   L-Glutamate + L-Aspartate4-semialdehyde ⇌ 2-Oxoglutarate + L-2,4-Diaminobutyrate  (cytosol)

17. L-2,4-diaminobutanoate carboxy-lyase, EC 4.1.1.86
   H+ + L-2,4-Diaminobutyrate → CO2 + 1,3-Propanediamine  (cytosol)